Organism: Oryza sativa ssp. indica
Source: MapMan bin assignment (PLAZA 5.0)

Genes assigned to this bin (6):
OsR498G0204583300.01, OsR498G0204583700.01, OsR498G0409198900.01, OsR498G0409199100.01, OsR498G0409199300.01, OsR498G0409200000.01

MapMan bin: Protein homeostasis > ubiquitin-proteasome system > ubiquitin-fold protein conjugation > ubiquitin conjugation (ubiquitylation) > ubiquitin-ligase E3 activities > RBR-type E3 ligase activities > E3 ubiquitin ligase (ARA54)
Identifier: 19.2.2.1.4.4.2
Parent bin: Protein homeostasis > ubiquitin-proteasome system > ubiquitin-fold protein conjugation > ubiquitin conjugation (ubiquitylation) > ubiquitin-ligase E3 activities > RBR-type E3 ligase activities
